# Purine metabolism - Marinibacterium anthonyi
KEGG pathway manh00230
Organism: Marinibacterium anthonyi (Prokaryotes > Bacteria > Alphaproteobacteria > Marinibacterium)
Derived from the reference map by orthology, which does not show that the pathway is active here.
Class: Metabolism > Nucleotide metabolism

[De novo purine biosynthesis, PRPP + glutamine => IMP (module M00048, complete in this genome)]
1. 5-Phospho-alpha-D-ribose 1-diphosphate + L-Glutamine => 5-Phosphoribosylamine. 5-Phosphoribosylamine + Diphosphate + L-Glutamate <=> L-Glutamine + 5-Phospho-alpha-D-ribose 1-diphosphate + H2O (R01072, EC 2.4.2.14). Catalysed by amidophosphoribosyltransferase: purF_2 (LA6_003510).
2. 5-Phosphoribosylamine => 5'-Phosphoribosylglycinamide. ATP + 5-Phosphoribosylamine + Glycine <=> ADP + Orthophosphate + 5'-Phosphoribosylglycinamide (R04144, EC 6.3.4.13). Catalysed by phosphoribosylamine---glycine ligase: purD (LA6_001506).
3. 5'-Phosphoribosylglycinamide => 5'-Phosphoribosyl-N-formylglycinamide. 10-Formyltetrahydrofolate + 5'-Phosphoribosylglycinamide <=> Tetrahydrofolate + 5'-Phosphoribosyl-N-formylglycinamide (R04325, EC 2.1.2.2). Catalysed by phosphoribosylglycinamide formyltransferase 1: purN (LA6_003301).
4. 5'-Phosphoribosyl-N-formylglycinamide => 2-(Formamido)-N1-(5'-phosphoribosyl)acetamidine. ATP + 5'-Phosphoribosyl-N-formylglycinamide + L-Glutamine + H2O <=> ADP + Orthophosphate + 2-(Formamido)-N1-(5'-phosphoribosyl)acetamidine + L-Glutamate (R04463, EC 6.3.5.3). Catalysed by phosphoribosylformylglycinamidine synthase subunit PurS: LA6_003288; phosphoribosylformylglycinamidine synthase subunit PurQ / glutaminase: purQ (LA6_003287); phosphoribosylformylglycinamidine synthase subunit PurL: purL (LA6_002039).
5. 2-(Formamido)-N1-(5'-phosphoribosyl)acetamidine => Aminoimidazole ribotide. ATP + 2-(Formamido)-N1-(5'-phosphoribosyl)acetamidine <=> ADP + Orthophosphate + Aminoimidazole ribotide (R04208, EC 6.3.3.1). Catalysed by phosphoribosylformylglycinamidine cyclo-ligase: purM (LA6_003302).
6. Aminoimidazole ribotide => 5-Carboxyamino-1-(5-phospho-D-ribosyl)imidazole. ATP + Aminoimidazole ribotide + HCO3- <=> ADP + Orthophosphate + 5-Carboxyamino-1-(5-phospho-D-ribosyl)imidazole (R07404, EC 6.3.4.18). Catalysed by 5-(carboxyamino)imidazole ribonucleotide synthase: purK (LA6_003895).
7. 5-Carboxyamino-1-(5-phospho-D-ribosyl)imidazole <=> 1-(5-Phospho-D-ribosyl)-5-amino-4-imidazolecarboxylate (R07405, EC 5.4.99.18). Catalysed by 5-(carboxyamino)imidazole ribonucleotide mutase: purE (LA6_003893).
8. 1-(5-Phospho-D-ribosyl)-5-amino-4-imidazolecarboxylate <=> 1-(5'-Phosphoribosyl)-5-amino-4-(N-succinocarboxamide)-imidazole. ATP + 1-(5-Phospho-D-ribosyl)-5-amino-4-imidazolecarboxylate + L-Aspartate <=> ADP + Orthophosphate + 1-(5'-Phosphoribosyl)-5-amino-4-(N-succinocarboxamide)-imidazole (R04591, EC 6.3.2.6). Catalysed by phosphoribosylaminoimidazole-succinocarboxamide synthase: purC (LA6_003289).
9. 1-(5'-Phosphoribosyl)-5-amino-4-(N-succinocarboxamide)-imidazole <=> 1-(5'-Phosphoribosyl)-5-amino-4-imidazolecarboxamide. 1-(5'-Phosphoribosyl)-5-amino-4-(N-succinocarboxamide)-imidazole <=> Fumarate + 1-(5'-Phosphoribosyl)-5-amino-4-imidazolecarboxamide (R04559, EC 4.3.2.2). Catalysed by adenylosuccinate lyase: purB (LA6_002352).
10. 1-(5'-Phosphoribosyl)-5-amino-4-imidazolecarboxamide => 1-(5'-Phosphoribosyl)-5-formamido-4-imidazolecarboxamide. 10-Formyltetrahydrofolate + 1-(5'-Phosphoribosyl)-5-amino-4-imidazolecarboxamide <=> Tetrahydrofolate + 1-(5'-Phosphoribosyl)-5-formamido-4-imidazolecarboxamide (R04560, EC 2.1.2.3). Catalysed by phosphoribosylaminoimidazolecarboxamide formyltransferase / IMP cyclohydrolase: purH (LA6_004808).
11. 1-(5'-Phosphoribosyl)-5-formamido-4-imidazolecarboxamide <=> IMP. IMP + H2O <=> 1-(5'-Phosphoribosyl)-5-formamido-4-imidazolecarboxamide (R01127, EC 3.5.4.10). Catalysed by phosphoribosylaminoimidazolecarboxamide formyltransferase / IMP cyclohydrolase: purH.

[Adenine ribonucleotide degradation, AMP => Urate (module M00958, complete in this genome)]
1. AMP => IMP. Reaction R00181. No gene is listed for this step.
2. IMP => Inosine. IMP + H2O <=> Inosine + Orthophosphate (R01126, EC 3.1.3.5). Catalysed by 5'/3'-nucleotidase: surE (LA6_003514); 5'-nucleotidase / UDP-sugar diphosphatase: yfkN_3 (LA6_003784).
3. From the substrate of step 1: AMP => Adenosine. AMP + H2O <=> Adenosine + Orthophosphate (R00183, EC 3.1.3.5). Catalysed by 5'/3'-nucleotidase: surE; 5'-nucleotidase / UDP-sugar diphosphatase: yfkN_3.
4. Adenosine => Inosine. Adenosine + H2O <=> Inosine + Ammonia (R01560, EC 3.5.4.4). Catalysed by purine-nucleoside/S-methyl-5'-thioadenosine phosphorylase / adenosine deaminase: yfiH (LA6_003880).
5. Inosine <=> Hypoxanthine. Inosine + Orthophosphate <=> Hypoxanthine + alpha-D-Ribose 1-phosphate (R01863, EC 2.4.2.1). Catalysed by purine-nucleoside phosphorylase: deoD (LA6_001000); purine-nucleoside/S-methyl-5'-thioadenosine phosphorylase / adenosine deaminase: yfiH.
6. Hypoxanthine => Xanthine. Hypoxanthine + NAD+ + H2O <=> Xanthine + NADH + H+ (R01768, EC 1.17.1.4). Catalysed by xanthine dehydrogenase YagR molybdenum-binding subunit: xdhA_1 (LA6_000725), xdhA_4 (LA6_006305); xanthine dehydrogenase YagS FAD-binding subunit: hcrB_1 (LA6_000724), hcrB_2 (LA6_006306); xanthine dehydrogenase YagT iron-sulfur-binding subunit: cdhC_1 (LA6_000723), cutS_2 (LA6_006307).
7. Xanthine => Urate. Xanthine + NAD+ + H2O <=> Urate + NADH + H+ (R02103, EC 1.17.1.4). Catalysed by xanthine dehydrogenase YagR molybdenum-binding subunit: xdhA_1, xdhA_4; xanthine dehydrogenase YagS FAD-binding subunit: hcrB_1, hcrB_2; xanthine dehydrogenase YagT iron-sulfur-binding subunit: cdhC_1, cutS_2.

[Guanine ribonucleotide biosynthesis, IMP => GDP,GTP (module M00050, complete in this genome)]
1. IMP => Xanthosine 5'-phosphate. IMP + NAD+ + H2O <=> Xanthosine 5'-phosphate + NADH + H+ (R01130, EC 1.1.1.205). Catalysed by IMP dehydrogenase: guaB_2 (LA6_002424).
2. Xanthosine 5'-phosphate => GMP. ATP + Xanthosine 5'-phosphate + Ammonia <=> AMP + Diphosphate + GMP (R01230, EC 6.3.5.2). Catalysed by GMP synthase (glutamine-hydrolysing): guaA_4 (LA6_002798). Alternatively: ATP + Xanthosine 5'-phosphate + L-Glutamine + H2O <=> AMP + Diphosphate + GMP + L-Glutamate (R01231, EC 6.3.5.2). Catalysed by GMP synthase (glutamine-hydrolysing): guaA_4.
3. GMP <=> GDP. ATP + GMP <=> ADP + GDP (R00332, EC 2.7.4.8). Catalysed by guanylate kinase: gmk (LA6_002733).
4. GDP <=> GTP. ATP + GDP <=> ADP + GTP (R00330, EC 2.7.4.6). Catalysed by nucleoside-diphosphate kinase: ndk (LA6_003327).

[Adenine ribonucleotide biosynthesis, IMP => ADP,ATP (module M00049, complete in this genome)]
1. IMP => N6-(1,2-Dicarboxyethyl)-AMP. GTP + IMP + L-Aspartate <=> GDP + Orthophosphate + N6-(1,2-Dicarboxyethyl)-AMP (R01135, EC 6.3.4.4). Catalysed by adenylosuccinate synthase: purA (LA6_001488).
2. N6-(1,2-Dicarboxyethyl)-AMP => AMP. N6-(1,2-Dicarboxyethyl)-AMP <=> Fumarate + AMP (R01083, EC 4.3.2.2). Catalysed by adenylosuccinate lyase: purB.
3. AMP <=> ADP. ATP + AMP <=> 2 ADP (R00127, EC 2.7.4.3). Catalysed by adenylate kinase: adk_1 (LA6_002215), adk_2 (LA6_004338).
4. ADP <=> ATP. ATP + NDP <=> ADP + Nucleoside triphosphate (R00331, EC 2.7.4.6). Catalysed by nucleoside-diphosphate kinase: ndk.

[Deoxyribonucleotide biosynthesis, ADP/GDP/CDP/UDP => dATP/dGTP/dCTP/dUTP (module M00053, complete in this genome)]
1. ADP => dADP. dADP + Thioredoxin disulfide + H2O <=> Thioredoxin + ADP (R02017, EC 1.17.4.1). Catalysed by ribonucleoside-diphosphate reductase alpha chain: nrdJ (LA6_002077), nrdZ (LA6_003940), nrdE2 (LA6_006406); ribonucleoside-diphosphate reductase beta chain: nrdF2 (LA6_006407).
2. dADP <=> dATP. ATP + dADP <=> ADP + dATP (R01137, EC 2.7.4.6). Catalysed by nucleoside-diphosphate kinase: ndk.
3. New starting compound: GDP => dGDP. dGDP + Thioredoxin disulfide + H2O <=> GDP + Thioredoxin (R02019, EC 1.17.4.1). Catalysed by ribonucleoside-diphosphate reductase alpha chain: nrdJ, nrdZ, nrdE2; ribonucleoside-diphosphate reductase beta chain: nrdF2.
4. dGDP <=> dGTP. ATP + dGDP <=> ADP + dGTP (R01857, EC 2.7.4.6). Catalysed by nucleoside-diphosphate kinase: ndk.
5. New starting compound: CDP => dCDP. dCDP + Thioredoxin disulfide + H2O <=> Thioredoxin + CDP (R02024, EC 1.17.4.1). Catalysed by ribonucleoside-diphosphate reductase alpha chain: nrdJ, nrdZ, nrdE2; ribonucleoside-diphosphate reductase beta chain: nrdF2.
6. dCDP => dCTP. ATP + dCDP <=> ADP + dCTP (R02326, EC 2.7.4.6). Catalysed by nucleoside-diphosphate kinase: ndk.
7. New starting compound: UDP => dUDP. dUDP + Thioredoxin disulfide + H2O <=> Thioredoxin + UDP (R02018, EC 1.17.4.1). Catalysed by ribonucleoside-diphosphate reductase alpha chain: nrdJ, nrdZ, nrdE2; ribonucleoside-diphosphate reductase beta chain: nrdF2.
8. dUDP => dUTP. ATP + dUDP <=> ADP + dUTP (R02331, EC 2.7.4.6). Catalysed by nucleoside-diphosphate kinase: ndk.

[Guanine ribonucleotide degradation, GMP => Urate (module M00959, complete in this genome)]
1. GMP => Guanosine. GMP + H2O <=> Guanosine + Orthophosphate (R01227, EC 3.1.3.5). Catalysed by 5'/3'-nucleotidase: surE; 5'-nucleotidase / UDP-sugar diphosphatase: yfkN_3.
2. Guanosine <=> Guanine. Guanosine + Orthophosphate <=> Guanine + alpha-D-Ribose 1-phosphate (R02147, EC 2.4.2.1). Catalysed by purine-nucleoside phosphorylase: deoD; purine-nucleoside/S-methyl-5'-thioadenosine phosphorylase / adenosine deaminase: yfiH.
3. Guanine => Xanthine. Guanine + H2O <=> Xanthine + Ammonia (R01676, EC 3.5.4.3). Catalysed by guanine deaminase: guaD_1 (LA6_001106), guaD_2 (LA6_001319), guaD_3 (LA6_001370).
4. Xanthine => Urate. Reaction R02103 (xdhA_1, xdhA_4, hcrB_1, hcrB_2, cdhC_1, cutS_2), as in step 7 of module M00958.

[Purine degradation, xanthine => urea (module M00546, partly present)]
1. Xanthine => Urate. Reaction R02103 (xdhA_1, xdhA_4, hcrB_1, hcrB_2, cdhC_1, cutS_2), as in step 7 of module M00958.
2. Urate => 5-Hydroxyisourate. Urate + NADH + H+ + Oxygen <=> 5-Hydroxyisourate + NAD+ + H2O (R09514, EC 1.14.13.113). Catalysed by FAD-dependent urate hydroxylase: LA6_003069.
3. 5-Hydroxyisourate => 5-Hydroxy-2-oxo-4-ureido-2,5-dihydro-1H-imidazole-5-carboxylate. 5-Hydroxyisourate + H2O <=> 5-Hydroxy-2-oxo-4-ureido-2,5-dihydro-1H-imidazole-5-carboxylate (R06601, EC 3.5.2.17). Catalysed by 5-hydroxyisourate hydrolase: pucM_1 (LA6_004203), pucM_2 (LA6_006262).
4. 5-Hydroxy-2-oxo-4-ureido-2,5-dihydro-1H-imidazole-5-carboxylate => (S)-Allantoin. 5-Hydroxy-2-oxo-4-ureido-2,5-dihydro-1H-imidazole-5-carboxylate <=> (S)-Allantoin + CO2 (R06604, EC 4.1.1.97). Catalysed by 2-oxo-4-hydroxy-4-carboxy-5-ureidoimidazoline decarboxylase: uao_2 (LA6_006263).
5. (S)-Allantoin <=> Allantoate. (S)-Allantoin + H2O <=> Allantoate (R02425, EC 3.5.2.5). Catalysed by allantoinase: uao_1 (LA6_004202).
6. Allantoate <=> Urea. Reaction R02422. No gene is listed for this step.

[Further reactions]
- D-Ribose 5-phosphate => 5-Phospho-alpha-D-ribose 1-diphosphate. ATP + D-Ribose 5-phosphate <=> AMP + 5-Phospho-alpha-D-ribose 1-diphosphate (R01049, EC 2.7.6.1). Catalysed by ribose-phosphate pyrophosphokinase: prs (LA6_003917).
- 1-(5'-Phosphoribosyl)-5-amino-4-imidazolecarboxamide <=> 5-Amino-4-imidazolecarboxyamide. 1-(5'-Phosphoribosyl)-5-amino-4-imidazolecarboxamide + Diphosphate <=> 5-Amino-4-imidazolecarboxyamide + 5-Phospho-alpha-D-ribose 1-diphosphate (R04378, EC 2.4.2.7). Catalysed by adenine phosphoribosyltransferase: apt (LA6_003987).
- AMP => Adenine. AMP + H2O <=> Adenine + D-Ribose 5-phosphate (R00182, EC 3.2.2.4). Catalysed by AMP nucleosidase: amn (LA6_005211).
- Adenine => Hypoxanthine. Adenine + H2O <=> Hypoxanthine + Ammonia (R01244, EC 3.5.4.2). Catalysed by adenine deaminase: adeC_1 (LA6_001785), adeC_2 (LA6_005212).
- Hypoxanthine => IMP. IMP + Diphosphate <=> Hypoxanthine + 5-Phospho-alpha-D-ribose 1-diphosphate (R01132, EC 2.4.2.8). Catalysed by hypoxanthine phosphoribosyltransferase: hpt (LA6_002788).
- Adenine <=> Deoxyadenosine. Deoxyadenosine + Orthophosphate <=> Adenine + 2-Deoxy-D-ribose 1-phosphate (R02557, EC 2.4.2.1). Catalysed by purine-nucleoside phosphorylase: deoD.
- dAMP <=> dADP. ATP + dAMP <=> ADP + dADP (R01547, EC 2.7.4.3). Catalysed by adenylate kinase: adk_1, adk_2.
- dAMP <=> Deoxyadenosine. dAMP + H2O <=> Deoxyadenosine + Orthophosphate (R02088, EC 3.1.3.5, 3.1.3.89). Catalysed by 5'/3'-nucleotidase: surE; 5'-nucleotidase: LA6_005133; 5'-nucleotidase / UDP-sugar diphosphatase: yfkN_3.
- Deoxyinosine <=> Hypoxanthine. Deoxyinosine + Orthophosphate <=> Hypoxanthine + 2-Deoxy-D-ribose 1-phosphate (R02748, EC 2.4.2.1). Catalysed by purine-nucleoside phosphorylase: deoD.
- AMP <=> Adenine. AMP + Diphosphate <=> Adenine + 5-Phospho-alpha-D-ribose 1-diphosphate (R00190, EC 2.4.2.7). Catalysed by adenine phosphoribosyltransferase: apt.
- Adenosine <=> Adenine. Adenosine + Orthophosphate <=> Adenine + alpha-D-Ribose 1-phosphate (R01561, EC 2.4.2.1). Catalysed by purine-nucleoside phosphorylase: deoD; purine-nucleoside/S-methyl-5'-thioadenosine phosphorylase / adenosine deaminase: yfiH.
- Xanthine => Xanthosine 5'-phosphate. Xanthosine 5'-phosphate + Diphosphate <=> Xanthine + 5-Phospho-alpha-D-ribose 1-diphosphate (R02142, EC 2.4.2.22, 2.4.2.8). Catalysed by hypoxanthine phosphoribosyltransferase: hpt; xanthine phosphoribosyltransferase: gpt (LA6_002069).
- Xanthosine 5'-phosphate => Xanthosine. Xanthosine 5'-phosphate + H2O <=> Xanthosine + Orthophosphate (R02719, EC 3.1.3.5). Catalysed by 5'/3'-nucleotidase: surE; 5'-nucleotidase / UDP-sugar diphosphatase: yfkN_3.
- Xanthosine <=> Xanthine. Xanthosine + Orthophosphate <=> Xanthine + alpha-D-Ribose 1-phosphate (R02297, EC 2.4.2.1). Catalysed by purine-nucleoside phosphorylase: deoD.
- (S)-Allantoin <=> (R)(-)-Allantoin (R03925, EC 5.1.99.3). Catalysed by allantoin racemase: LA6_002929.
- (S)-Ureidoglycine => (S)-Ureidoglycolate. (S)-Ureidoglycine + H2O <=> (S)-Ureidoglycolate + Ammonia (R05554, EC 3.5.3.26). Catalysed by (S)-ureidoglycine aminohydrolase: LA6_004193.
- (S)-Ureidoglycolate <=> Urea + Glyoxylate. (S)-Ureidoglycolate <=> Glyoxylate + Urea (R00776, EC 4.3.2.3). Catalysed by ureidoglycolate lyase: allA_1 (LA6_001722), allA_2 (LA6_004201).
- Urea => HCO3- + Ammonia. Urea + 2 H2O <=> HCO3- + 2 Ammonia (R13420, EC 3.5.1.5). Catalysed by urease subunit alpha: ureC (LA6_000763), ureC1 (LA6_004684); urease subunit beta: ureB1 (LA6_004680); urease subunit gamma: ureA1 (LA6_004678); urease subunit gamma/beta: ureA (LA6_000762).
- ATP => AMP. ATP + H2O <=> AMP + Diphosphate (R00087, EC 3.6.1.9). Catalysed by nucleoside triphosphate diphosphatase: mazG (LA6_003350).
- ATP => 3',5'-Cyclic AMP. ATP <=> 3',5'-Cyclic AMP + Diphosphate (R00089, EC 4.6.1.1). Catalysed by adenylate cyclase: cyaA_1 (LA6_000262), cyaA_2 (LA6_000273), cyaA_3 (LA6_000740), cyaA_4 (LA6_003886), cyaA_5 (LA6_004490), cyaB (LA6_004764), cyaA_6 (LA6_004798).
- 3',5'-Cyclic AMP => AMP. 3',5'-Cyclic AMP + H2O <=> AMP (R00191, EC 3.1.4.53). Catalysed by 3',5'-cyclic-AMP phosphodiesterase: cpdA_1 (LA6_001205), cpdA_2 (LA6_001320), cpdA_3 (LA6_002384), cpdA_4 (LA6_004158), cpdA_5 (LA6_005192).
- Guanine => GMP. GMP + Diphosphate <=> Guanine + 5-Phospho-alpha-D-ribose 1-diphosphate (R01229, EC 2.4.2.22, 2.4.2.8). Catalysed by hypoxanthine phosphoribosyltransferase: hpt; xanthine phosphoribosyltransferase: gpt.
- dGTP => dGMP. dGTP + H2O <=> dGMP + Diphosphate (R01855, EC 3.6.1.-). Catalysed by XTP/dITP diphosphohydrolase: LA6_005100.
- dGMP <=> Deoxyguanosine. dGMP + H2O <=> Deoxyguanosine + Orthophosphate (R01968, EC 3.1.3.5, 3.1.3.89). Catalysed by 5'/3'-nucleotidase: surE; 5'-nucleotidase: LA6_005133; 5'-nucleotidase / UDP-sugar diphosphatase: yfkN_3.
- dGMP <=> dGDP. ATP + dGMP <=> ADP + dGDP (R02090, EC 2.7.4.8). Catalysed by guanylate kinase: gmk.
- N6-Succino-2-amino-2'-deoxyadenylate => dZMP. N6-Succino-2-amino-2'-deoxyadenylate <=> dZMP + Fumarate (R12851, EC 4.3.2.2). Catalysed by adenylosuccinate lyase: purB.
- dZMP => dZDP. dZMP + ATP <=> dZDP + ADP (R12852, EC 2.7.4.8). Catalysed by guanylate kinase: gmk.
- dZDP => dZTP. dZDP + ATP <=> dZTP + ADP (R12853, EC 2.7.4.6). Catalysed by nucleoside-diphosphate kinase: ndk.
- Deoxyguanosine <=> Guanine. Deoxyguanosine + Orthophosphate <=> Guanine + 2-Deoxy-D-ribose 1-phosphate (R01969, EC 2.4.2.1). Catalysed by purine-nucleoside phosphorylase: deoD.
- dGTP => Deoxyguanosine. dGTP + H2O <=> Deoxyguanosine + Triphosphate (R01856, EC 3.1.5.1). Catalysed by dGTPase: dgt_1 (LA6_002475), dgt_2 (LA6_003383).
- GTP => GMP. GTP + H2O <=> GMP + Diphosphate (R00426, EC 3.6.1.9). Catalysed by nucleoside triphosphate diphosphatase: mazG.
- GTP => Guanosine 3'-diphosphate 5'-triphosphate. ATP + GTP <=> AMP + Guanosine 3'-diphosphate 5'-triphosphate (R00429, EC 2.7.6.5). Catalysed by GTP diphosphokinase / guanosine-3',5'-bis(diphosphate) 3'-diphosphatase: rsh (LA6_004438).
- Guanosine 3'-diphosphate 5'-triphosphate <=> Guanosine 3',5'-bis(diphosphate). Guanosine 3'-diphosphate 5'-triphosphate + H2O <=> Guanosine 3',5'-bis(diphosphate) + Orthophosphate (R03409, EC 3.6.1.11, 3.6.1.40). Catalysed by exopolyphosphatase / guanosine-5'-triphosphate,3'-diphosphate pyrophosphatase: gppA_1 (LA6_001407), gppA_2 (LA6_002889).
- Guanosine 3',5'-bis(diphosphate) <=> GDP. Guanosine 3',5'-bis(diphosphate) + H2O <=> GDP + Diphosphate (R00336, EC 3.1.7.2). Catalysed by GTP diphosphokinase / guanosine-3',5'-bis(diphosphate) 3'-diphosphatase: rsh.
- GTP => 3',5'-Cyclic GMP. GTP <=> 3',5'-Cyclic GMP + Diphosphate (R00434, EC 4.6.1.1). Catalysed by adenylate cyclase: cyaA_1, cyaA_2, cyaA_3, cyaA_4, cyaA_5, cyaB, cyaA_6.
- IDP <=> ITP. ATP + IDP <=> ADP + ITP (R00722, EC 2.7.4.6). Catalysed by nucleoside-diphosphate kinase: ndk.
- ITP => IMP. ITP + H2O <=> IMP + Diphosphate (R00720, EC 3.6.1.66). Catalysed by XTP/dITP diphosphohydrolase: LA6_005100; nucleoside triphosphate diphosphatase: mazG.
- alpha-D-Ribose 1-phosphate <=> D-Ribose 5-phosphate (R01057, EC 5.4.2.2, 5.4.2.7). Catalysed by phosphopentomutase: deoB (LA6_003811); phosphomannomutase / phosphoglucomutase: algC (LA6_003846).
- XTP => Xanthosine 5'-phosphate. XTP + H2O <=> Xanthosine 5'-phosphate + Diphosphate (R02720, EC 3.6.1.66). Catalysed by XTP/dITP diphosphohydrolase: LA6_005100.
- dIDP <=> dITP. ATP + dIDP <=> ADP + dITP (R03530, EC 2.7.4.6). Catalysed by nucleoside-diphosphate kinase: ndk.
- dITP => 2'-Deoxyinosine 5'-phosphate. dITP + H2O <=> 2'-Deoxyinosine 5'-phosphate + Diphosphate (R03531, EC 3.6.1.66). Catalysed by XTP/dITP diphosphohydrolase: LA6_005100.
- 2',3'-Cyclic AMP => 3'-AMP. 2',3'-Cyclic AMP + H2O <=> 3'-AMP (R03537, EC 3.1.4.16). Catalysed by 2',3'-cyclic-nucleotide 2'-phosphodiesterase / 3'-nucleotidase: cpdB (LA6_000618), yfkN_1 (LA6_000744); 2',3'-cyclic-nucleotide 2'-phosphodiesterase: LA6_001373.
- 3'-AMP => Adenosine. 3'-AMP + H2O <=> Adenosine + Orthophosphate (R01562, EC 3.1.3.6). Catalysed by 2',3'-cyclic-nucleotide 2'-phosphodiesterase / 3'-nucleotidase: cpdB, yfkN_1; 5'/3'-nucleotidase: surE.
- 2',3'-Cyclic GMP => Guanosine 3'-phosphate. 2',3'-Cyclic GMP + H2O <=> Guanosine 3'-phosphate (R05135, EC 3.1.4.16). Catalysed by 2',3'-cyclic-nucleotide 2'-phosphodiesterase / 3'-nucleotidase: cpdB, yfkN_1; 2',3'-cyclic-nucleotide 2'-phosphodiesterase: LA6_001373.
- Guanosine 3'-phosphate => Guanosine. Guanosine 3'-phosphate + H2O <=> Guanosine + Orthophosphate (R02148, EC 3.1.3.6). Catalysed by 2',3'-cyclic-nucleotide 2'-phosphodiesterase / 3'-nucleotidase: cpdB, yfkN_1; 5'/3'-nucleotidase: surE.
- Sulfate => Adenylyl sulfate. ATP + Sulfate <=> Diphosphate + Adenylyl sulfate (R00529, EC 2.7.7.4). Catalysed by sulfate adenylyltransferase: sat_cysC (LA6_003887).

[Modules complete in this genome]
- De novo purine biosynthesis, PRPP + glutamine => IMP (M00048)
- Adenine ribonucleotide biosynthesis, IMP => ADP,ATP (M00049)
- Guanine ribonucleotide biosynthesis, IMP => GDP,GTP (M00050)
- Deoxyribonucleotide biosynthesis, ADP/GDP/CDP/UDP => dATP/dGTP/dCTP/dUTP (M00053)
- PRPP biosynthesis, ribose-5P => PRPP (M00005)
- Guanine ribonucleotide degradation, GMP => Urate (M00959)
- Adenine ribonucleotide degradation, AMP => Urate (M00958)
